Pathway: Starch and sucrose metabolism - Cyanobacterium aponinum
KEGG pathway can00500
Organism: Cyanobacterium aponinum (Prokaryotes > Bacteria > Cyanobacteriota > Cyanobacterium)
Derived from the reference map by orthology, which does not show that the pathway is active here.
Class: Metabolism > Carbohydrate metabolism

Glycogen biosynthesis, glucose-1P => glycogen/starch (module M00854, complete in this genome):
1) D-Glucose 1-phosphate => UDP-glucose. UTP + D-Glucose 1-phosphate <=> Diphosphate + UDP-glucose (R00289, EC 2.7.7.9). Catalysed by UTP---glucose-1-phosphate uridylyltransferase: Cyan10605_3293.
2) UDP-glucose => Amylose. Reaction R00292. No gene is listed for this step.
3) From the substrate of step 1: D-Glucose 1-phosphate => ADP-glucose. ATP + D-Glucose 1-phosphate <=> Diphosphate + ADP-glucose (R00948, EC 2.7.7.27). Catalysed by glucose-1-phosphate adenylyltransferase: Cyan10605_0215.
4) ADP-glucose => Amylose. ADP-glucose + Amylose <=> ADP + Amylose (R02421, EC 2.4.1.21). Catalysed by starch synthase: Cyan10605_3000, Cyan10605_3436.
5) Amylose <=> Starch (R02110, EC 2.4.1.18). Catalysed by 1,4-alpha-glucan branching enzyme: Cyan10605_0322, Cyan10605_0759, Cyan10605_1013; 1,4-alpha-glucan branching enzyme: Cyan10605_1592.

Glycogen degradation, glycogen => glucose-6P (module M00855, partly present):
1) Starch => D-Glucose 1-phosphate. Starch + Orthophosphate <=> Amylose + D-Glucose 1-phosphate (R02111, EC 2.4.1.1). Catalysed by glycogen phosphorylase: Cyan10605_0430, Cyan10605_2453; 4-alpha-glucanotransferase: Cyan10605_2270.
2) D-Glucose 1-phosphate <=> D-Glucose 6-phosphate (R08639, EC 5.4.2.2). Catalysed by phosphoglucomutase: Cyan10605_2652.

Further reactions:
Starch => Maltodextrin. Starch + n H2O <=> (n+1) Maltodextrin (R11261, EC 3.2.1.68). Catalysed by isoamylase: Cyan10605_2127.
D-Glucose => D-Glucose 6-phosphate. ATP + D-Glucose <=> ADP + D-Glucose 6-phosphate (R00299, EC 2.7.1.2). Catalysed by glucokinase: Cyan10605_2845; glucokinase: Cyan10605_1585.
D-Glucose 6-phosphate <=> D-Fructose 6-phosphate (R00771, EC 5.3.1.9). Catalysed by glucose-6-phosphate isomerase: Cyan10605_3007.
Cellobiose => D-Glucose. Cellobiose + H2O <=> 2 D-Glucose (R00306, EC 3.2.1.21). Catalysed by beta-glucosidase: Cyan10605_1923.
Cellodextrin => Cellobiose + D-Glucose. Cellodextrin + (n-2) H2O <=> (n-2) D-Glucose + Cellobiose (R02887, EC 3.2.1.21). Catalysed by beta-glucosidase: Cyan10605_1923.
Starch <=> Dextrin + Maltose (R02112, EC 3.2.1.133). Catalysed by cyclomaltodextrinase / maltogenic alpha-amylase / neopullulanase: Cyan10605_0852.
Maltose => D-Glucose + Amylose. Amylose + n D-Glucose <=> n Maltose (R05196, EC 2.4.1.25). Catalysed by 4-alpha-glucanotransferase: Cyan10605_2270.
Cyclomaltodextrin => Maltodextrin. Cyclomaltodextrin + H2O <=> Maltodextrin (R03122, EC 3.2.1.54). Catalysed by cyclomaltodextrinase / maltogenic alpha-amylase / neopullulanase: Cyan10605_0852.
Maltodextrin => Maltose. Maltodextrin + H2O <=> Maltose (R11262, EC 3.2.1.133). Catalysed by cyclomaltodextrinase / maltogenic alpha-amylase / neopullulanase: Cyan10605_0852.
D-Fructose => D-Fructose 6-phosphate. ATP + D-Fructose <=> ADP + D-Fructose 6-phosphate (R00760, EC 2.7.1.4). Catalysed by fructokinase: Cyan10605_0468.
Sucrose <=> D-Fructose + D-Glucose 1-phosphate. Sucrose + Orthophosphate <=> D-Fructose + D-Glucose 1-phosphate (R00803, EC 2.4.1.7). Catalysed by sucrose phosphorylase: Cyan10605_2368.
beta-D-Glucoside => D-Glucose. beta-D-Glucoside + H2O <=> D-Glucose + ROH (R03527, EC 3.2.1.21). Catalysed by beta-glucosidase: Cyan10605_1923.

Modules complete in this genome:
Glycogen biosynthesis, glucose-1P => glycogen/starch (M00854)
